Urea cycle in Lactobacillus casei ERR2221303
Subsystem of AGORA2 Lactobacillus casei ERR2221303, a genome-scale metabolic model of Lactobacillus casei ERR2221303, version 2.01. It holds 4 reactions and 3 genes.
Reactions are grouped by the subsystem they have in other AGORA2 strains.

1. Acetylornithine deacetylase, reversible (ACODAr), EC 3.5.1.14, 3.5.1.16
   N(2)-acetyl-L-ornithine + H2O ⇌ Acetate + Ornithine  (cytoplasm)
   Genes: ERR2221303.contigs.RAST.CDS.1099 or ERR2221303.contigs.RAST.CDS.1225

2. Ornithine Decarboxylase (ORNDC), EC 4.1.1.17
   H+ + Ornithine → CO2 + Putrescine  (cytoplasm)
   Genes: ERR2221303.contigs.RAST.CDS.1870

3. Arginase (ARGN), EC 3.5.3.1
   L-arginine + H2O → Ornithine + Urea  (cytoplasm)

4. L-Glutamate 5-Semialdehyde Dehydratase (Spontaneous) (G5SADs)
   L-Glutamate 5-semialdehyde → 1-Pyrroline-5-carboxylate + H2O + H+  (cytoplasm)

Genes: ERR2221303.contigs.RAST.CDS.1099, ERR2221303.contigs.RAST.CDS.1225, ERR2221303.contigs.RAST.CDS.1870